L-arginine biosynthesis in Nocardioides luteus

Class: Amino-acid biosynthesis. Proteins placed by automatic annotation (unreviewed entries).

Sub-pathway: N(2)-acetyl-L-ornithine from L-glutamate
Step 1 of 4: amino-acid N-acetyltransferase (EC 2.3.1.1); glutamate N-acetyltransferase (EC 2.3.1.35). Genes: argJ (UG56_001880, A0A1J4NDK0)
  L-glutamate + acetyl-CoA = N-acetyl-L-glutamate + CoA + H(+) [RHEA:24292]
  N(2)-acetyl-L-ornithine + L-glutamate = N-acetyl-L-glutamate + L-ornithine [RHEA:15349]
Step 2 of 4: acetylglutamate kinase (EC 2.7.2.8). Genes: argB (UG56_008910, A0A1J4N6N8)
  N-acetyl-L-glutamate + ATP = N-acetyl-L-glutamyl 5-phosphate + ADP [RHEA:14629]
Step 3 of 4: N-acetyl-gamma-glutamyl-phosphate reductase (EC 1.2.1.38). Genes: argC (UG56_008905, A0A1J4N9L3)
  N-acetyl-L-glutamate 5-semialdehyde + phosphate + NADP(+) = N-acetyl-L-glutamyl 5-phosphate + NADPH + H(+) [RHEA:21588]
Step 4 of 4: acetylornithine transaminase (EC 2.6.1.11). Genes: argD (UG56_008915, A0A1J4N6M9)
  N(2)-acetyl-L-ornithine + 2-oxoglutarate = N-acetyl-L-glutamate 5-semialdehyde + L-glutamate [RHEA:18049]

Sub-pathway: carbamoyl phosphate from bicarbonate
Step 1 of 1: carbamoyl-phosphate synthase (glutamine-hydrolyzing) (EC 6.3.5.5). Genes: carA (UG56_000295, A0A1J4NB09)
  hydrogencarbonate + L-glutamine + 2 ATP + H2O = carbamoyl phosphate + L-glutamate + 2 ADP + phosphate + 2 H(+) [RHEA:18633]
  L-glutamine + H2O = L-glutamate + NH4(+) [RHEA:15889]
Step 1 of 1: carbamoyl-phosphate synthase (glutamine-hydrolyzing) (EC 6.3.5.5); carbamoyl-phosphate synthase (ammonia) (EC 6.3.4.16). Genes: carB (UG56_000300, A0A1J4NAX6)
  hydrogencarbonate + L-glutamine + 2 ATP + H2O = carbamoyl phosphate + L-glutamate + 2 ADP + phosphate + 2 H(+) [RHEA:18633]
  hydrogencarbonate + NH4(+) + 2 ATP = carbamoyl phosphate + 2 ADP + phosphate + 2 H(+) [RHEA:18029]

Sub-pathway: L-arginine from L-ornithine and carbamoyl phosphate
Step 2 of 3: argininosuccinate synthase (EC 6.3.4.5). Genes: argG (UG56_008930, A0A1J4N6S1)
  L-citrulline + L-aspartate + ATP = 2-(N(omega)-L-arginino)succinate + AMP + diphosphate + H(+) [RHEA:10932]
Step 3 of 3: argininosuccinate lyase (EC 4.3.2.1). Genes: argH (UG56_008940, A0A1J4N944)
  2-(N(omega)-L-arginino)succinate = fumarate + L-arginine [RHEA:24020]

Not placed at a step:
Other members. Genes: argR (UG56_008925, A0A1J4N6P5)
